Protein export - Vanessa cardui (painted lady)
KEGG pathway vcd03060
Organism: Vanessa cardui (painted lady) (Eukaryotes > Animals > Insects > Lepidoptera)
Genes are placed on KEGG's reference pathway by orthology. The organism may not use every step.
Class: Genetic Information Processing > Folding, sorting and degradation

## Genes
* OXA1L (124534794): mitochondrial inner membrane protein OXA1L-like [K03217]
* Srp54k (124538264): signal recognition particle 54 kDa protein [K03106; EC 3.6.5.4]
* Sec61alpha (124530333): protein transport protein Sec61 subunit alpha [K10956]
* Sec61beta (124531033): protein transport protein Sec61 subunit beta [K09481]
* 124544136: protein transport protein Sec61 subunit gamma [K07342]
* Trp1 (124534326): translocation protein SEC62 isoform X1 [K12275]
* Sec63 (124530331): translocation protein SEC63 homolog [K09540]
* Hsc70-3 (124537895): endoplasmic reticulum chaperone BiP [K09490; EC 5.6.1.10]
* Srp9 (124544233): signal recognition particle 9 kDa protein [K03109]
* Srp14 (124538245): signal recognition particle 14 kDa protein [K03104]
* Srp72 (124530536): signal recognition particle subunit SRP72 [K03108]
* Srp68 (124529869): signal recognition particle subunit SRP68 [K03107]
* Srp19 (124532384): signal recognition particle 19 kDa protein [K03105]
* SrpRalpha (124535612): signal recognition particle receptor subunit alpha homolog [K13431]
* SrpRbeta (124534115): signal recognition particle receptor subunit beta [K12272]
* LOC124537648 (124537648): ATPase ASNA1 homolog [K01551; EC 7.3.2.7, 7.3.-.-]
* 124529626: Golgi to ER traffic protein 4 homolog [K23387]
* LOC124530535 (124530535): ubiquitin-like protein 4A [K23388]
* LOC124538959 (124538959): small glutamine-rich tetratricopeptide repeat-containing protein beta-like [K16365]
* 124536660: guided entry of tail-anchored proteins factor 1-like [K22384]
* 124543152: transmembrane protein 208 [K27164]
* Spase12 (124530104): signal peptidase complex subunit 1 [K12946; EC 3.4.-.-]
* Spase25 (124531030): signal peptidase complex subunit 2 [K12947; EC 3.4.-.-]
* Spase22-23 (124544523): signal peptidase complex subunit 3 [K12948; EC 3.4.-.-]
* twr (124532556): signal peptidase complex catalytic subunit SEC11A [K13280; EC 3.4.21.89]
* LOC124544142 (124544142): mitochondrial inner membrane protease subunit 1 [K09647; EC 3.4.21.-]
* LOC124532961 (124532961): mitochondrial inner membrane protease subunit 2 [K09648; EC 3.4.21.-]
